Organism: Salvia bowleyana
Source: MapMan bin assignment (PLAZA 5.0)

Genes assigned to this bin (2):
- SalBow1G6554
- SalBow2G1004

MapMan bin: External stimuli response > light > UV-A/blue light > zeitlupe-mediated photoperception > substrate adaptor of SCF E3 ubiquitin ligase complex (ADO)
Identifier: 26.1.2.3.1
Parent bin: External stimuli response > light > UV-A/blue light > zeitlupe-mediated photoperception
